# Solute transport > carrier-mediated transport > MOP superfamily > lipid-linked oligosaccharide transporter (RFT)

Organism: Amborella trichopoda
Source: MapMan bin assignment (PLAZA 5.0)

Genes assigned to this bin (1):
- ATR0745G086

Identifier: 24.2.4.2
Parent bin: Solute transport > carrier-mediated transport > MOP superfamily
